One subsystem of EMBL GEMs Fervidicella metallireducens AeB, a genome-scale metabolic model of Fervidicella metallireducens AeB: 5 reactions and 5 genes.
The model file names no subsystems; reactions are grouped by the subsystem or pathway that their identifiers have in BiGG, VMH, KEGG or MetaCyc, so a group may be only a fragment of its pathway.

- ATP + Deamino-NAD+ + L-Glutamine + H2O -> AMP + L-Glutamate + H+ + NAD+ + Diphosphate in the cytosol. Nicotinate-mononucleotide adenylyltransferase (EC 6.3.5.1), encoded by WP_035377308.1.
- H2O + NMN -> Phosphate + N Ribosylnicotinamide C11H15N2O5 in the cytosol. Nicotinamide ribonucleotide phosphohydrolase (EC 3.1.3.5), encoded by WP_035379837.1 or WP_051515002.1.
- Phosphate + N Ribosylnicotinamide C11H15N2O5 <-> H+ + Nicotinamide + Alpha-D-Ribose 1-phosphate in the cytosol. Purine nucleoside phosphorylase (EC 2.4.2.1), encoded by WP_035379413.1 or WP_035381443.1.
- ATP + Nicotinate D-ribonucleoside -> ADP + H+ + Nicotinate D-ribonucleotide in the cytosol. Nicotinate D-ribonucleotide synthase (ATP) (EC 2.7.1.173), encoded by WP_051515002.1.
- H2O + Nicotinate D-ribonucleotide -> Phosphate + Nicotinate D-ribonucleoside in the cytosol. 5'-nucleotidase (EC 3.1.3.5), encoded by WP_035379837.1 or WP_051515002.1.

Genes: WP_035377308.1, WP_051515002.1, WP_035379837.1, WP_035379413.1, WP_035381443.1

Subsystem: NAD Metabolism